Organism: Aspergillus minisclerotigenes. Proteins placed by automatic annotation (unreviewed entries).

Member: UDP-N-acetylmuramate dehydrogenase (EC 1.3.1.98). Genes: BDV30DRAFT_250666 (A0A5N6IUP6)
  UDP-N-acetyl-alpha-D-muramate + NADP(+) = UDP-N-acetyl-3-O-(1-carboxyvinyl)-alpha-D-glucosamine + NADPH + H(+) [RHEA:12248]
Member: UDP-N-acetylmuramate--L-alanine ligase (EC 6.3.2.8). Genes: BDV30DRAFT_242516 (A0A5N6IRK2)
  UDP-N-acetyl-alpha-D-muramate + L-alanine + ATP = UDP-N-acetyl-alpha-D-muramoyl-L-alanine + ADP + phosphate + H(+) [RHEA:23372]

Pathway: peptidoglycan biosynthesis (cell wall biogenesis) in Aspergillus minisclerotigenes.
